MapMan bin: Cell cycle organisation > mitosis and meiosis > meiotic recombination > meiotic initiation > transcription factor (MMD1/DUET)
Species: Oryza sativa Kitaake
Database: MapMan bin assignment (PLAZA 5.0)
Identifier: 13.3.5.1.3
Parent bin: Cell cycle organisation > mitosis and meiosis > meiotic recombination > meiotic initiation

Genes assigned to this bin (1):
- OsKitaake03g315200
